Glycerolipid metabolism in Thalassospira lucentensis MCCC 1A00383 DSM 14000
Subsystem of EMBL GEMs Thalassospira lucentensis MCCC 1A00383 DSM 14000, a genome-scale metabolic model of Thalassospira lucentensis MCCC 1A00383 DSM 14000. It holds 3 reactions and 6 genes.
The model file names no subsystems; reactions are grouped by the subsystem or pathway that their identifiers have in BiGG, VMH, KEGG or MetaCyc, so a group may be only a fragment of its pathway.

1. Alcohol dehydrogenase  glycerol  NADP (ALCD19y), EC 1.1.1.72
   D-Glyceraldehyde + H+ + Nicotinamide adenine dinucleotide phosphate - reduced -> Glycerol + Nicotinamide adenine dinucleotide phosphate  (cytosol)
   Genes: WP_022730250.1 or WP_022733684.1

2. Dihydroxyacetone kinase (DHAK), EC 2.7.1.29
   ATP + Dihydroxyacetone -> ADP + Dihydroxyacetone phosphate + H+  (cytosol)
   Genes: WP_022731666.1 or WP_022734281.1

3. D-Glyceraldehyde dehydrogenase (GLYALDDr), EC 1.2.1.3
   D-Glyceraldehyde + H2O + Nicotinamide adenine dinucleotide -> (R)-Glycerate + 2 H+ + Nicotinamide adenine dinucleotide - reduced  (cytosol)
   Genes: WP_022730185.1 or WP_022731021.1

Genes: WP_022730250.1, WP_022733684.1, WP_022731666.1, WP_022734281.1, WP_022730185.1, WP_022731021.1